Organism: Cardamine hirsuta
Source: MapMan bin assignment (PLAZA 5.0)

Genes assigned to this bin (9):
CARHR033770, CARHR240210, CARHR189510, CARHR248430, CARHR175850, CARHR136980, CARHR192780, CARHR215810, CARHR217390

MapMan bin: Protein modification > phosphorylation > TKL protein kinase superfamily > G-Lectin protein kinase families > protein kinase (SD-2)
Identifier: 18.4.1.24.2
Parent bin: Protein modification > phosphorylation > TKL protein kinase superfamily > G-Lectin protein kinase families
